Lactobacillus helsingborgensis strain Bma5 (Tjmoutinho/Lactobacillus): genome-scale metabolic model of Lactobacillus helsingborgensis
File 1218494.3.xml in the GitHub repository Tjmoutinho/Lactobacillus.

The model has 869 reactions, 949 metabolites and 415 genes. Metabolites by compartment: cytosol 853, extracellular 96.
The model file names no subsystems; reactions are grouped by the subsystem or pathway that their identifiers have in BiGG, VMH, KEGG or MetaCyc, so a group may be only a fragment of its pathway.

Subsystems (reactions, genes):
- Reactions with no subsystem: 239, 169
- Transport: 100, 75
- Exchange and demand reactions: 97, 0
- Purine metabolism: 33, 20
- Pyrimidine metabolism: 32, 27
- Galactose metabolism: 19, 15
- Porphyrin and chlorophyll metabolism: 17, 2
- Glycolysis / Gluconeogenesis: 16, 21
- Pentose phosphate pathway: 13, 21
- Amino sugar and nucleotide sugar metabolism: 12, 9
- Arginine and proline metabolism: 11, 9
- Terpenoid backbone biosynthesis: 9, 9
- Riboflavin metabolism: 9, 5
- Glycerophospholipid metabolism: 9, 8
- Alanine, aspartate and glutamate metabolism: 8, 8
- Pentose and glucuronate interconversions: 8, 9
- One carbon pool by folate: 8, 5
- Peptidoglycan biosynthesis: 7, 4
- Lysine biosynthesis: 7, 4
- Thiamine metabolism: 7, 7
- Glycine, serine and threonine metabolism: 7, 8
- Pyruvate metabolism: 7, 9
- Fructose and mannose metabolism: 7, 10
- Naphthalene degradation: 7, 2
- Ubiquinone and other terpenoid-quinone biosynthesis: 7, 2
- Nicotinate and nicotinamide metabolism: 7, 6
- Starch and sucrose metabolism: 6, 5
- Propanoate metabolism: 6, 6
- Fatty acid elongation: 6, 1
- Pantothenate and CoA biosynthesis: 6, 4
- Anthocyanin biosynthesis: 6, 1
- Sphingolipid metabolism: 5, 4
- Glyoxylate and dicarboxylate metabolism: 5, 5
- Primary bile acid biosynthesis: 4, 1
- Cysteine and methionine metabolism: 4, 4
- Vitamin B6 metabolism: 4, 3
- Atrazine degradation: 4, 2
- Retinol metabolism: 4, 2
- Valine, leucine and isoleucine degradation: 4, 2
- Phenylalanine, tyrosine and tryptophan biosynthesis: 4, 3
- Taurine and hypotaurine metabolism: 3, 4
- Geraniol degradation: 3, 1
- Carbon fixation in photosynthetic organisms: 3, 6
- Butanoate metabolism: 3, 3
- Drug metabolism - cytochrome P450: 3, 1
- Glutathione metabolism: 3, 3
- Glycerolipid metabolism: 3, 4
- D-Glutamine and D-glutamate metabolism: 3, 3
- Limonene and pinene degradation: 2, 1
- Methane metabolism: 2, 4
- Fatty Acid Degradation: 2, 2
- Histidine metabolism: 2, 2
- Ether lipid metabolism: 2, 1
- Polycyclic aromatic hydrocarbon degradation: 2, 1
- Lysine degradation: 2, 1
- Chloroalkane and chloroalkene degradation: 2, 1
- Streptomycin biosynthesis: 2, 3
- Tryptophan metabolism: 2, 1
- D-Alanine metabolism: 2, 2
- Carotenoid biosynthesis: 2, 2
- Glycosphingolipid biosynthesis - ganglio series: 2, 2
- Benzoate degradation: 2, 2
- Tyrosine metabolism: 2, 2
- Folate biosynthesis: 2, 1
- Fatty acid biosynthesis: 2, 0
- glycine betaine biosynthesis IV (from glycine): 2, 0
- (aminomethyl)phosphonate degradation: 1, 1
- beta-Alanine metabolism: 1, 1
- Phosphonate and phosphinate metabolism: 1, 1
- 2-deoxy-D-glucose 6-phosphate degradation: 1, 1
- pyruvate fermentation to opines: 1, 1
- poly(ribitol phosphate) wall teichoic acid biosynthesis I (B. subtilis): 1, 1
- fructan biosynthesis: 1, 1
- glycerol degradation I: 1, 2
- citrate lyase activation: 1, 1
- Clavulanic acid biosynthesis: 1, 1
- Synthesis and degradation of ketone bodies: 1, 1
- Flavone and flavonol biosynthesis: 1, 1
- rubber biosynthesis: 1, 1
- Nitrogen metabolism: 1, 1
- sophoraflavanone G biosynthesis: 1, 1
- galactitol degradation: 1, 2
- glycerol degradation V: 1, 3
- heterolactic fermentation: 1, 1
- ATP biosynthesis: 1, 5
- Citrate cycle (TCA cycle): 1, 1
- Lipopolysaccharide biosynthesis: 1, 1
- superpathway of methylglyoxal degradation: 1, 2
- aerobic respiration I (cytochrome c): 1, 1
- lactose degradation II: 1, 1
- Cyanoamino acid metabolism: 1, 1
- ophiobolin F biosynthesis: 1, 1
- Metabolism of xenobiotics by cytochrome P450: 1, 1
- Ascorbate and aldarate metabolism: 1, 1
- vicianin bioactivation: 1, 1
- L-lysine biosynthesis V: 1, 1
- Drug metabolism - other enzymes: 1, 1
- C5-Branched dibasic acid metabolism: 1, 1
- sedoheptulose bisphosphate bypass: 1, 3
- pentose phosphate pathway (oxidative branch) I: 1, 1
- L-isoleucine degradation I: 1, 0
- L-leucine degradation I: 1, 0
- superpathway of chorismate metabolism: 1, 0
- enterobacterial common antigen biosynthesis: 1, 0

Biomass reaction GramPositiveBiomass auto biomass: 41.2914 ATP + 0.00793966 NAD + 0.00793966 NADP + 0.00793966 CoA + 0.00793966 FAD + 0.00793966 Pyridoxal phosphate + 0.00793966 S-Adenosyl-L-methionine + 0.261005 L-Glutamate + 0.00793966 Heme + 0.00793966 Mn2+ + 0.409331 Glycine + 0.00793966 Zn2+ + 0.267561 L-Alanine + 0.0424026 GTP + 0.323695 L-Lysine + 0.148326 L-Aspartate + 0.00793966 GSH + 0.00793966 Sulfate + 0.193398 L-Arginine + 0.0261242 CTP + 0.261005 L-Glutamine + 0.216753 L-Serine + 0.00793966 TPP + 0.00793966 Cu2+ + 0.113498 L-Methionine + 0.0282247 UTP + 0.00793966 Ca2+ + 0.0544956 L-Tryptophan + 0.176189 L-Phenylalanine + 41.257 H+ + 0.11104 L-Tyrosine + 0.056954 L-Cysteine + 0.00793966 Tetrahydrofolate + 0.00793966 Cl- + 0.34746 L-Leucine + 0.017266 dATP + 0.00793966 Putrescine + 0.0819482 L-Histidine + 0.161028 L-Proline + 0.148326 L-Asparagine + 0.00793966 Co2+ + 0.307716 L-Valine + 0.186842 L-Threonine + 0.00793966 Calomide + 0.00793966 10-Formyltetrahydrofolate + 0.00793966 K+ + 0.00793966 Riboflavin + 0.00961134 dGTP + 0.00793966 Mg + 0.00793966 Spermidine + 0.270429 L-Isoleucine + 0.00793966 5-Methyltetrahydrofolate + 0.00961134 dCTP + 0.017266 TTP + 0.00793966 Siroheme + 0.00180606 Bactoprenyl diphosphate + 0.00793966 Fe2+ + 0.00793966 fe3 + 0.00180606 tcam + 0.00793966 ACP + 0.00793966 2-Demethylmenaquinone 8 + 0.00793966 Menaquinone 8 + 0.00858713 phosphatidylethanolamine dioctadecanoyl + 0.00858713 Phosphatidylglycerol dioctadecanoyl + 0.00793966 Ubiquinone-8 + 0.00180606 Peptidoglycan polymer (n subunits) + 0.00180606 glycerol teichoic acid (n=45), linked, unsubstituted + 0.00180606 glycerol teichoic acid (n=45), linked, D-ala substituted + 0.00180606 glycerol teichoic acid (n=45), linked, glucose substituted + 0.00858713 Diisoheptadecanoylphosphatidylethanolamine + 0.00858713 Dianteisoheptadecanoylphosphatidylethanolamine + 0.00858713 Diisoheptadecanoylphosphatidylglycerol + 0.00858713 Dianteisoheptadecanoylphosphatidylglycerol + 0.00180606 Stearoyllipoteichoic acid (n=24), linked, unsubstituted + 0.00180606 Isoheptadecanoyllipoteichoic acid (n=24), linked, unsubstituted + 0.00180606 Anteisoheptadecanoyllipoteichoic acid (n=24), linked, unsubstituted + 0.00180606 Stearoyllipoteichoic acid (n=24), linked, glucose substituted + 0.00180606 Isoheptadecanoyllipoteichoic acid (n=24), linked, glucose substituted + 0.00180606 Anteisoheptadecanoyllipoteichoic acid (n=24), linked, glucose substituted + 0.00180606 Stearoyllipoteichoic acid (n=24), linked, N-acetyl-D-glucosamine + 0.00180606 Isoheptadecanoyllipoteichoic acid (n=24), linked, N-acetyl-D-glucosamine + 0.00180606 Anteisoheptadecanoyllipoteichoic acid (n=24), linked, N-acetyl-D-glucosamine + 0.00180606 Stearoyllipoteichoic acid (n=24), linked, D-alanine substituted + 0.00180606 Isoheptadecanoyllipoteichoic acid (n=24), linked, D-alanine substituted + 0.00180606 Anteisoheptadecanoyllipoteichoic acid (n=24), linked, D-alanine substituted + 0.00858713 Stearoylcardiolipin (B. subtilis) + 0.00858713 Isoheptadecanoylcardiolipin (B. subtilis) + 0.00858713 Anteisoheptadecanoylcardiolipin (B. subtilis) + Protein biosynthesis + DNA replication + RNA transcription => 45.354 H2O + 41.257 ADP + 41.2491 Phosphate + 0.184901 PPi + 0.00793966 Dimethylbenzimidazole + 0.00793966 Cobinamide + Biomass + 0.00793966 apo-ACP + 0.00722423 Peptidoglycan polymer (n-1 subunits)